Organism: Flavobacterium haoranii. Proteins placed by automatic annotation (unreviewed entries).

Sub-pathway: malonyl-CoA from acetyl-CoA
Step 1 of 1: biotin carboxylase (EC 6.3.4.14). Genes: SAMN05444337_0781 (A0A1M6DYA4)
  N(6)-biotinyl-L-lysyl-[protein] + hydrogencarbonate + ATP = N(6)-carboxybiotinyl-L-lysyl-[protein] + ADP + phosphate + H(+) [RHEA:13501]
Step 1 of 1: acetyl-CoA carboxytransferase (EC 2.1.3.15). Genes: accA (SAMN05444337_0019, A0A1M6B814), accD (SAMN05444337_0650, A0A1M6DHY2)
  N(6)-carboxybiotinyl-L-lysyl-[protein] + acetyl-CoA = N(6)-biotinyl-L-lysyl-[protein] + malonyl-CoA [RHEA:54728]

Not placed at a step:
Other members. Genes: SAMN05444337_2216 (A0A1M6K8X4)

Pathway: malonyl-CoA biosynthesis (lipid metabolism) in Flavobacterium haoranii.
